Organism: Cellulomonas xylanilytica. Proteins placed by automatic annotation (unreviewed entries).

Member. Genes: CXY01_04460 (A0A510UZK6)
  1,2-di-(9Z-octadecenoyl)-sn-glycero-3-cytidine-5'-diphosphate + 1D-myo-inositol 3-phosphate = 1,2-di-(9Z-octadecenoyl)-sn-glycero-3-phospho-(1D-myo-inositol-3-phosphate) + CMP + H(+) [RHEA:61216]
  a CDP-1,2-diacyl-sn-glycerol + 1D-myo-inositol 3-phosphate = a 1,2-diacyl-sn-glycero-3-phospho-(1D-myo-inositol-3-phosphate) + CMP + H(+) [RHEA:60504]

Pathway: phosphatidylinositol phosphate biosynthesis (phospholipid metabolism) in Cellulomonas xylanilytica.
